L-lysine biosynthesis via DAP pathway in Flavisolibacter tropicus

Class: Amino-acid biosynthesis. Proteins placed by automatic annotation (unreviewed entries).

Sub-pathway: (S)-tetrahydrodipicolinate from L-aspartate
Step 1 of 4: aspartate kinase (EC 2.7.2.4). Genes: SY85_04575 (A0A172TSA4), SY85_07100 (A0A172TTU9)
  L-aspartate + ATP = 4-phospho-L-aspartate + ADP [RHEA:23776]
Step 1 of 4: aspartate kinase (EC 2.7.2.4); homoserine dehydrogenase (EC 1.1.1.3). Genes: SY85_02080 (A0A172TQW0)
  L-aspartate + ATP = 4-phospho-L-aspartate + ADP [RHEA:23776]
  L-homoserine + NADP(+) = L-aspartate 4-semialdehyde + NADPH + H(+) [RHEA:15761]
  L-homoserine + NAD(+) = L-aspartate 4-semialdehyde + NADH + H(+) [RHEA:15757]
Step 2 of 4: aspartate-semialdehyde dehydrogenase (EC 1.2.1.11). Genes: asd (SY85_17800, A0A172TYF1)
  L-aspartate 4-semialdehyde + phosphate + NADP(+) = 4-phospho-L-aspartate + NADPH + H(+) [RHEA:24284]
Step 3 of 4: 4-hydroxy-tetrahydrodipicolinate synthase (EC 4.3.3.7). Genes: dapA (SY85_22575, A0A172U0R4)
  L-aspartate 4-semialdehyde + pyruvate = (2S,4S)-4-hydroxy-2,3,4,5-tetrahydrodipicolinate + H2O + H(+) [RHEA:34171]

Sub-pathway: DL-2,6-diaminopimelate from LL-2,6-diaminopimelate
Step 1 of 1: diaminopimelate epimerase (EC 5.1.1.7). Genes: dapF (SY85_05565, A0A172TTD0)
  (2S,6S)-2,6-diaminopimelate = meso-2,6-diaminopimelate [RHEA:15393]

Sub-pathway: L-lysine from DL-2,6-diaminopimelate
Step 1 of 1: diaminopimelate decarboxylase (EC 4.1.1.20). Genes: lysA (SY85_07395, A0A172TTM7)
  meso-2,6-diaminopimelate + H(+) = L-lysine + CO2 [RHEA:15101]
